Solute transport > carrier-mediated transport > CPA superfamily > CPA-1 family > proton:cation antiporter (NHX)
Allium sativum, MapMan bin assignment (PLAZA 5.0)

Identifier: 24.2.8.1.1
Parent bin: Solute transport > carrier-mediated transport > CPA superfamily > CPA-1 family

Genes assigned to this bin (9):
Asa1G03673, Asa8G05095, Asa7G07648, Asa8G05096, Asa8G00278, Asa8G00574, Asa8G02394, Asa6G02052, Asa2G06909
